Protoporphyrin-IX biosynthesis in Planktothrix serta PCC 8927

Class: Porphyrin-containing compound metabolism. Proteins placed by automatic annotation (unreviewed entries).

Sub-pathway: 5-aminolevulinate from L-glutamyl-tRNA(Glu)
Step 1 of 2: glutamyl-tRNA reductase (EC 1.2.1.70). Genes: hemA (PL8927_140116, A0A7Z9BM08)
  (S)-4-amino-5-oxopentanoate + tRNA(Glu) + NADP(+) = L-glutamyl-tRNA(Glu) + NADPH + H(+) [RHEA:12344]
Step 2 of 2: glutamate-1-semialdehyde 2,1-aminomutase (EC 5.4.3.8). Genes: hemL (PL8927_50199, A0A7Z9BK66)
  (S)-4-amino-5-oxopentanoate = 5-aminolevulinate [RHEA:14265]

Sub-pathway: coproporphyrinogen-III from 5-aminolevulinate
Step 1 of 4: porphobilinogen synthase (EC 4.2.1.24). Genes: hemB (PL8927_480002, A0A7Z9BJX2)
  2 5-aminolevulinate = porphobilinogen + 2 H2O + H(+) [RHEA:24064]
Step 4 of 4: uroporphyrinogen decarboxylase (EC 4.1.1.37). Genes: hemE (PL8927_70036, A0A7Z9BX49)
  uroporphyrinogen III + 4 H(+) = coproporphyrinogen III + 4 CO2 [RHEA:19865]

Sub-pathway: protoporphyrinogen-IX from coproporphyrinogen-III (AdoMet route)
Step 1 of 1: coproporphyrinogen dehydrogenase (EC 1.3.98.3). Genes: hemN (PL8927_600073, A0A7Z9BPN1)
  coproporphyrinogen III + 2 S-adenosyl-L-methionine = protoporphyrinogen IX + 2 5'-deoxyadenosine + 2 L-methionine + 2 CO2 [RHEA:15425]

Sub-pathway: protoporphyrinogen-IX from coproporphyrinogen-III (O2 route)
Step 1 of 1: coproporphyrinogen oxidase (EC 1.3.3.3). Genes: hemF (PL8927_270264, A0A7Z9BKF2)
  coproporphyrinogen III + O2 + 2 H(+) = protoporphyrinogen IX + 2 CO2 + 2 H2O [RHEA:18257]

Sub-pathway: protoporphyrin-IX from protoporphyrinogen-IX
Step 1 of 1. Genes: PL8927_600072 (A0A7Z9BTF9)
  protoporphyrinogen IX + 3 A = protoporphyrin IX + 3 AH2 [RHEA:62000]
